MapMan bin: Coenzyme metabolism > NAD/NADP biosynthesis > NAD kinase
Species: Fragaria vesca
Database: MapMan bin assignment (PLAZA 5.0)
Identifier: 7.9.5
Parent bin: Coenzyme metabolism > NAD/NADP biosynthesis

Genes assigned to this bin (3):
- FvH4_2g27820
- FvH4_3g17730
- FvH4_3g28510
